# Cellular respiration > oxidative phosphorylation > NADH dehydrogenase complex > module N (electron input) > component NQO3

Organism: Dioscorea dumetorum
Source: MapMan bin assignment (PLAZA 5.0)

Genes assigned to this bin (1):
- DDU550G0790

Identifier: 2.4.1.1.3
Parent bin: Cellular respiration > oxidative phosphorylation > NADH dehydrogenase complex > module N (electron input)
